Organism: Olea europaea
Source: MapMan bin assignment (PLAZA 5.0)

Genes assigned to this bin (3):
- Oeu027975.1
- Oeu060257.1
- Oeu061786.1

MapMan bin: Nutrient uptake > metal homeostasis > copper > uptake transport > copper chaperone (CCH)
Identifier: 25.4.3.2.2
Parent bin: Nutrient uptake > metal homeostasis > copper > uptake transport
